MapMan bin: Amino acid metabolism > degradation > branched-chain amino acid > branched-chain alpha-keto acid dehydrogenase complex > dihydrolipoamide dehydrogenase component E3
Species: Citrus clementina
Database: MapMan bin assignment (PLAZA 5.0)
Identifier: 4.2.7.2.3
Parent bin: Amino acid metabolism > degradation > branched-chain amino acid > branched-chain alpha-keto acid dehydrogenase complex

Genes assigned to this bin (1):
- LOC18031585 (dihydrolipoyl dehydrogenase 1, mitochondrial)
